L-leucine degradation in Neolamprologus brichardi

Class: Amino-acid degradation. Proteins placed by automatic annotation (unreviewed entries).

Sub-pathway: (S)-3-hydroxy-3-methylglutaryl-CoA from 3-isovaleryl-CoA
Step 1 of 3: isovaleryl-CoA dehydrogenase (EC 1.3.8.4); short-chain acyl-CoA dehydrogenase (EC 1.3.8.1). Genes: ENSNBRG00000010158.1 (A0A3Q4GV68)
  3-methylbutanoyl-CoA + oxidized [electron-transfer flavoprotein] + H(+) = 3-methylbut-2-enoyl-CoA + reduced [electron-transfer flavoprotein] [RHEA:12276]
  pentanoyl-CoA + oxidized [electron-transfer flavoprotein] + H(+) = (2E)-pentenoyl-CoA + reduced [electron-transfer flavoprotein] [RHEA:43456]
  hexanoyl-CoA + oxidized [electron-transfer flavoprotein] + H(+) = (2E)-hexenoyl-CoA + reduced [electron-transfer flavoprotein] [RHEA:43464]
  butanoyl-CoA + oxidized [electron-transfer flavoprotein] + H(+) = (2E)-butenoyl-CoA + reduced [electron-transfer flavoprotein] [RHEA:24004]
Step 2 of 3: methylcrotonoyl-CoA carboxylase (EC 6.4.1.4). Genes: ENSNBRG00000022110.1 (A0A3Q4HYD0), ENSNBRG00000021401.1 (A0A3Q4IB95)
  3-methylbut-2-enoyl-CoA + hydrogencarbonate + ATP = 3-methyl-(2E)-glutaconyl-CoA + ADP + phosphate + H(+) [RHEA:13589]
